MapMan bin: Solute transport > channels > mechanosensitive ion channel (MSL)
Species: Lotus japonicus
Database: MapMan bin assignment (PLAZA 5.0)
Identifier: 24.3.5
Parent bin: Solute transport > channels

Genes assigned to this bin (10):
- Lj1g0002331
- Lj1g0002367
- Lj1g0002543
- Lj1g0018484
- Lj1g0026076
- Lj2g0026285
- Lj3g0007734
- Lj4g0027258
- Lj5g0024325
- Lj6g0006765
